Amino acid metabolism > biosynthesis > glutamate family > glutamate-derived amino acids > arginine > argininosuccinate lyase
Aegilops tauschii, MapMan bin assignment (PLAZA 5.0)

Identifier: 4.1.1.1.2.4
Parent bin: Amino acid metabolism > biosynthesis > glutamate family > glutamate-derived amino acids > arginine

Genes assigned to this bin (1):
- AET4Gv20486000
